Acinetobacter baumannii SSA12

Carbohydrate-active enzymes of this genome, by CAZy family (locus or protein name [GenBank protein]).
Taxonomy ID: 470
Lineage: cellular organisms; Bacteria; Pseudomonadati; Pseudomonadota; Gammaproteobacteria; Moraxellales; Moraxellaceae; Acinetobacter; Acinetobacter calcoaceticus/baumannii complex
Glycoside Hydrolases (GH) in 18 proteins; GlycosylTransferases (GT) in 22 proteins; Carbohydrate Esterases (CE) in 4 proteins; Carbohydrate-Binding Modules (CBM) in 5 proteins

GH3 (1): B7L38_08775 [ARF96302.1]
GH23 (5): B7L38_15320 [ARF97501.1]; B7L38_10315 [ARF98363.1]; B7L38_15340 [ARF97504.1]; B7L38_00130 [ARF94668.1]; B7L38_13655 [ARF97204.1]
GH23+CBM50+CBM50+CBM50+CBM50+CBM50+CBM50+CBM50+CBM50 (1): B7L38_05185 [ARF95626.1]
GH25 (1): B7L38_10270 [ARF96582.1]
GH103 (2): B7L38_11225 [ARF96753.1]; B7L38_17885 [ARF97980.1]
GH108 (5): B7L38_04700 [ARF95538.1]; B7L38_17310 [ARF97872.1]; B7L38_15470 [ARF97527.1]; B7L38_17685 [ARF97943.1]; B7L38_05310 [ARF98345.1]
GHnc (2): B7L38_16035 [ARF97634.1]; B7L38_17880 [ARF97979.1]
GT2 (7): B7L38_18805 [ARF98146.1]; B7L38_14045 [ARF97271.1]; B7L38_08675 [ARF96282.1]; B7L38_06130 [ARF95808.1]; B7L38_15740 [ARF97579.1]; B7L38_18335 [ARF98063.1]; B7L38_16240 [ARF97672.1]
GT4 (5): B7L38_10915 [ARF96700.1]; B7L38_14050 [ARF97272.1]; B7L38_10935 [ARF96704.1]; B7L38_09085 [ARF96362.1]; B7L38_08765 [ARF96300.1]
GT19 (1): B7L38_02370 [ARF95096.1]
GT20 (1): B7L38_07340 [ARF96034.1]
GT25 (1): B7L38_14060 [ARF97274.1]
GT28 (1): B7L38_12060 [ARF96905.1]
GT30 (1): B7L38_12180 [ARF96929.1]
GT51 (3): B7L38_05885 [ARF95760.1]; B7L38_12790 [ARF97039.1]; B7L38_18060 [ARF98013.1]
GT119 (2): B7L38_17890 [ARF97981.1]; B7L38_10000 [ARF96528.1]
CE4 (2): B7L38_18800 [ARF98145.1]; B7L38_11990 [ARF96891.1]
CE4+GH153 (1): B7L38_06135 [ARF95809.1]
CE11 (1): B7L38_12090 [ARF96911.1]
CBM50 (4): B7L38_07255 [ARF96017.1]; B7L38_10385 [ARF96599.1]; B7L38_11925 [ARF96879.1]; B7L38_16520 [ARF97726.1]